Organism: Equus caballus

Ligands in cell-cell communication lists:
- ADM: listed by ConnectomeDB2025; inferred from the human pair; PMID 30139742
- ADM2: listed by ConnectomeDB2025; inferred from the human pair; PMID 30139742
- CALCA (Calcitonin gene-related peptide 1): listed by ConnectomeDB2025; inferred from the human pair; PMID 11023820, 12234182, 12565884, 14722252, 15692146, 16531504, 18599553, 26125036, 30139742, 9620797
- CALCB (Calcitonin gene-related peptide 2): listed by ConnectomeDB2025; inferred from the human pair; PMID 15692146, 18599553, 27784654, 9620797
- IAPP: listed by ConnectomeDB2025; inferred from the human pair; PMID 10385705

Receptor: RAMP1